Organism: Zoysia japonica ssp. nagirizaki
Source: MapMan bin assignment (PLAZA 5.0)

Photoreceptor (2):
Zjn_sc00006.1.g03000.1.am.mkhc, Zjn_sc00058.1.g02280.1.sm.mkhc

Transcriptional regulator (5):
Zjn_sc00005.1.g04760.1.sm.mkhc Zjn_sc00008.1.g06030.1.am.mk Zjn_sc00045.1.g01150.1.am.mk Zjn_sc00069.1.g02210.1.am.mk Zjn_sc04122.1.g00010.1.am.mk

MapMan bin: External stimuli response > light > UV-B light
Identifier: 26.1.3
Parent bin: External stimuli response > light
Child terms with annotated genes: External stimuli response > light > UV-B light > photoreceptor (UVR8) (2); External stimuli response > light > UV-B light > transcriptional regulator (HY5) (5)
